Lipids in Amycolatopsis marina CGMCC 4 3568
Subsystem of EMBL GEMs Amycolatopsis marina CGMCC 4 3568, a genome-scale metabolic model of Amycolatopsis marina CGMCC 4 3568. It holds 5 reactions and 5 genes.
The model file names no subsystems; reactions are grouped by the subsystem or pathway that their identifiers have in BiGG, VMH, KEGG or MetaCyc, so a group may be only a fragment of its pathway.

1. Acetyl CoA C acyltransferase  decanoyl CoA, EC 2.3.1.16
   Acetyl-CoA + Decanoyl CoA <-> 3-Oxododecanoyl-CoA + Coenzyme A  (cytosol)
   Genes: WP_091679598.1

2. Acetyl CoA C acyltransferase  dodecanoyl CoA
   Acetyl-CoA + Dodecanoyl CoA n C120CoA <-> 3-Oxotetradecanoyl-CoA + Coenzyme A  (cytosol)
   Genes: WP_091679598.1

3. Acyl CoA dehydrogenase  2 methylbutnoyl CoA, EC 1.3.99.2
   O2 + 2 2-Methylbutanoyl-CoA -> 2 H2O + 2 Trans-2-Methylbut-2-enoyl-CoA  (cytosol)
   Genes: WP_091669299.1 or WP_091672650.1

4. Acyl CoA dehydrogenase  decanoyl CoA, EC 1.1.1, 1.3.99.3
   Nicotinamide adenine dinucleotide + Decanoyl CoA <-> Trans-Dec-2-enoyl-CoA + H+ + Nicotinamide adenine dinucleotide - reduced  (cytosol)
   Genes: WP_091671859.1 or WP_091675105.1

5. Acyl CoA dehydrogenase  dodecanoyl CoA
   Nicotinamide adenine dinucleotide + Dodecanoyl CoA n C120CoA <-> H+ + Nicotinamide adenine dinucleotide - reduced + Trans Dodec 2 enoyl CoA  (cytosol)
   Genes: WP_091671859.1 or WP_091675105.1